# Pinene, camphor and geraniol degradation - Luteipulveratus mongoliensis
KEGG pathway lmoi00907
Organism: Luteipulveratus mongoliensis (Prokaryotes > Bacteria > Actinomycetota > Luteipulveratus)
Derived from the reference map by orthology, which does not show that the pathway is active here.
Class: Metabolism > Metabolism of terpenoids and polyketides

Reactions:
- 3-Hydroxy-3-(4-methylpent-3-en-1-yl)glutaryl-CoA => 7-Methyl-3-oxo-6-octenoyl-CoA. 3-Hydroxy-3-(4-methylpent-3-en-1-yl)glutaryl-CoA <=> 7-Methyl-3-oxo-6-octenoyl-CoA + Acetate (R08090, EC 4.1.3.4). Catalysed by hydroxymethylglutaryl-CoA lyase: VV02_22250.
- 7-Methyl-3-oxo-6-octenoyl-CoA => 5-Methylhex-4-enoyl-CoA. 7-Methyl-3-oxo-6-octenoyl-CoA + CoA <=> 5-Methylhex-4-enoyl-CoA + Acetyl-CoA (R08091, EC 2.3.1.16). Catalysed by acetyl-CoA acyltransferase: VV02_16280.
- (2E)-5-Methylhexa-2,4-dienoyl-CoA => 3-Hydroxy-5-methylhex-4-enoyl-CoA. (2E)-5-Methylhexa-2,4-dienoyl-CoA + H2O <=> 3-Hydroxy-5-methylhex-4-enoyl-CoA (R08093, EC 4.2.1.17). Catalysed by enoyl-CoA hydratase: VV02_19145; 3-hydroxyacyl-CoA dehydrogenase / enoyl-CoA hydratase / 3-hydroxybutyryl-CoA epimerase: VV02_00105.
- 3-Hydroxy-5-methylhex-4-enoyl-CoA => 5-Methyl-3-oxo-4-hexenoyl-CoA. 3-Hydroxy-5-methylhex-4-enoyl-CoA + NAD+ <=> 5-Methyl-3-oxo-4-hexenoyl-CoA + NADH + H+ (R08094, EC 1.1.1.35). Catalysed by 3-hydroxyacyl-CoA dehydrogenase / enoyl-CoA hydratase / 3-hydroxybutyryl-CoA epimerase: VV02_00105.
- 5-Methyl-3-oxo-4-hexenoyl-CoA => 3-Methylcrotonyl-CoA. 5-Methyl-3-oxo-4-hexenoyl-CoA + CoA <=> 3-Methylcrotonyl-CoA + Acetyl-CoA (R08095, EC 2.3.1.16). Catalysed by acetyl-CoA acyltransferase: VV02_16280.
- cis-2-Methyl-5-isopropylhexa-2,5-dienoyl-CoA => 3-Hydroxy-2,6-dimethyl-5-methylene-heptanoyl-CoA. cis-2-Methyl-5-isopropylhexa-2,5-dienoyl-CoA + H2O <=> 3-Hydroxy-2,6-dimethyl-5-methylene-heptanoyl-CoA (R06411, EC 4.2.1.17). Catalysed by enoyl-CoA hydratase: VV02_19145; 3-hydroxyacyl-CoA dehydrogenase / enoyl-CoA hydratase / 3-hydroxybutyryl-CoA epimerase: VV02_00105.
- trans-2-Methyl-5-isopropylhexa-2,5-dienoyl-CoA => 3-Hydroxy-2,6-dimethyl-5-methylene-heptanoyl-CoA. trans-2-Methyl-5-isopropylhexa-2,5-dienoyl-CoA + H2O <=> 3-Hydroxy-2,6-dimethyl-5-methylene-heptanoyl-CoA (R06412, EC 4.2.1.17). Catalysed by enoyl-CoA hydratase: VV02_19145; 3-hydroxyacyl-CoA dehydrogenase / enoyl-CoA hydratase / 3-hydroxybutyryl-CoA epimerase: VV02_00105.
- Links (R)-(+)-Citronellal and Citronellate. (R)-(+)-Citronellal + NAD+ + H2O <=> Citronellate + NADH + H+ (R08087, EC 1.2.1.-). Catalysed by citronellol/citronellal dehydrogenase: VV02_05140.
- Links (S)-(-)-Citronellal and Citronellate. (S)-(-)-Citronellal + NAD+ + H2O <=> Citronellate + NADH + H+ (R08096, EC 1.2.1.-). Catalysed by citronellol/citronellal dehydrogenase: VV02_05140.
- Links beta-Citronellol and (R)-(+)-Citronellal. beta-Citronellol + NAD+ <=> (R)-(+)-Citronellal + NADH + H+ (R10125, EC 1.1.1.-). Catalysed by citronellol/citronellal dehydrogenase: VV02_05140.
- Links (-)-Citronellol and (S)-(-)-Citronellal. (-)-Citronellol + NAD+ <=> (S)-(-)-Citronellal + NADH + H+ (R10126, EC 1.1.1.-). Catalysed by citronellol/citronellal dehydrogenase: VV02_05140.
